Alternate Carbon Metabolism in Mucilaginibacter gossypiicola Gh 48
Subsystem of EMBL GEMs Mucilaginibacter gossypiicola Gh 48, a genome-scale metabolic model of Mucilaginibacter gossypiicola Gh 48. It holds 101 reactions and 96 genes.
The model file names no subsystems; reactions are grouped by the subsystem or pathway that their identifiers have in BiGG, VMH, KEGG or MetaCyc, so a group may be only a fragment of its pathway.

reaction | equation | compartment | EC | gene rule | PMID
5DGLCNR: 5-dehydro-D-gluconate reductase | 5-Dehydro-D-gluconate + H+ + NADPH <-> D-Gluconate + NADP+ | cytosol | 1.1.1.69 | WP_091222364.1 | -
GNK: Gluconokinase | ATP + D-Gluconate -> 6-Phospho-D-gluconate + ADP + H+ | cytosol | 2.7.1.12 | WP_091222243.1 | -
A5PISO: Arabinose-5-phosphate isomerase | D-Ribulose 5-phosphate <-> D-Arabinose 5-phosphate | cytosol | 5.3.1.13 | WP_091207352.1 | -
AAMYL: Alpha-amylase | 1,4-alpha-D-glucan -> Maltohexaose | cytosol | - | WP_091216192.1 | -
AMALT4: Amylomaltase (maltohexaose) | Maltose + Maltohexaose -> D-Glucose + Maltoheptaose | cytosol | 2.4.1.25 | WP_091220976.1 | -
XYLI2: Xylose isomerase | D-Glucose <-> D-Fructose | cytosol | 5.3.1.5 | WP_091206576.1 | -
HEX7: Hexokinase (D-fructose:ATP) | ATP + D-Fructose -> ADP + D-Fructose 6-phosphate + H+ | cytosol | 2.7.1.4 | WP_091212037.1 or WP_091215528.1 | -
MAN6PI: Mannose-6-phosphate isomerase | D-Mannose 6-phosphate <-> D-Fructose 6-phosphate | cytosol | 5.3.1.8 | WP_091218104.1 or WP_091221902.1 | -
MLTG5: Maltodextrin glucosidase (maltoheptaose) | H2O + Maltoheptaose -> D-Glucose + Maltohexaose | cytosol | 3.2.1.20 | WP_091216986.1 or WP_091217041.1 | -
MLTG4: Maltodextrin glucosidase (maltohexaose) | H2O + Maltohexaose -> D-Glucose + Maltopentaose | cytosol | 3.2.1.20 | WP_091216986.1 or WP_091217041.1 | -
AMALT3: Amylomaltase (maltopentaose) | Maltose + Maltopentaose -> D-Glucose + Maltohexaose | cytosol | 2.4.1.25 | WP_091220976.1 | -
MOTS3: Maltooligosyltrehalose synthase (maltohexaose) | Maltohexaose -> Maltotetraosyltrehalose | cytosol | - | - | -
MOTH3: Maltooligosyltrehalose trehalohydrolase (maltotetraosyltrehalose) | H2O + Maltotetraosyltrehalose -> Maltotetraose + Trehalose | cytosol | - | WP_091220974.1 | -
AMALT2: Amylomaltase (maltotetraose) | Maltose + Maltotetraose -> D-Glucose + Maltopentaose | cytosol | 2.4.1.25 | WP_091220976.1 | -
MLTG3: Maltodextrin glucosidase (maltopentaose) | H2O + Maltopentaose -> D-Glucose + Maltotetraose | cytosol | 3.2.1.74 | WP_091216986.1 or WP_091217041.1 | -
MLTG2: Maltodextrin glucosidase (maltotetraose) | H2O + Maltotetraose -> D-Glucose + Maltotriose | cytosol | - | WP_091216986.1 or WP_091217041.1 | -
AMALT1: Amylomaltase (maltotriose) | Maltose + Maltotriose -> D-Glucose + Maltotetraose | cytosol | 2.4.1.25 | WP_091220976.1 | -
MOTS1: Maltooligosyltrehalose synthase (maltotetraose) | Maltotetraose -> Maltosyltrehalose | cytosol | - | - | -
MOTH1: Maltooligosyltrehalose trehalohydrolase (maltosyltrehalose) | H2O + Maltosyltrehalose -> Maltose + Trehalose | cytosol | - | WP_091220974.1 | -
MTI: Maltose trehalose isomerase | Trehalose <-> Maltose | cytosol | 5.4.99.16 | WP_091214050.1 | -
TREH: Alpha,alpha-trehalase | H2O + Trehalose -> 2 D-Glucose | cytosol | 3.2.1.28 | WP_091206345.1 | -
MLTG1: Maltodextrin glucosidase (maltotriose) | H2O + Maltotriose -> D-Glucose + Maltose | cytosol | 3.2.1.20 | WP_091216986.1 or WP_091217041.1 | -
MOTS2: Maltooligosyltrehalose synthase (maltopentaose) | Maltopentaose -> Maltotriosyltrehalose | cytosol | - | - | -
MOTH2: Maltooligosyltrehalose trehalohydrolase (maltotriosyltrehalose) | H2O + Maltotriosyltrehalose -> Maltotriose + Trehalose | cytosol | - | WP_091220974.1 | -
MOTS4: Maltooligosyltrehalose synthase (maltoheptaose) | Maltoheptaose -> Maltopentaosyltrehalose | cytosol | - | - | -
MOTH4: Maltooligosyltrehalose trehalohydrolase (maltopentaosyltrehalose) | H2O + Maltopentaosyltrehalose -> Maltopentaose + Trehalose | cytosol | - | WP_091220974.1 | -
ACM6PH: N-acetylmuramate 6-phosphate hydrolase | N-acetylmuramate 6-phosphate + H2O -> N-Acetyl-D-glucosamine 6-phosphate + D-Lactate | cytosol | 4.2.1.126 | WP_091216795.1 | -
AGDC: N-acetylglucosamine-6-phosphate deacetylase | N-Acetyl-D-glucosamine 6-phosphate + H2O -> Acetate + D-Glucosamine 6-phosphate | cytosol | 3.5.1.25 | WP_091206685.1 or WP_091220415.1 | -
G6PDA: Glucosamine-6-phosphate deaminase | D-Glucosamine 6-phosphate + H2O -> D-Fructose 6-phosphate + Ammonium | cytosol | 3.5.99.6 | WP_091218890.1 or WP_091221458.1 | -
AMANAPEr: N-acetylmannosamine 6-phosphate epimerase | N-Acetyl-D-mannosamine 6-phosphate <-> N-Acetyl-D-glucosamine 6-phosphate | cytosol | 5.1.3.9 | - | -
ACNML: N-Acetylneuraminate lyase | N-Acetylneuraminate -> N-Acetyl-D-mannosamine + Pyruvate | cytosol | 4.1.3.3 | WP_091211077.1 | -
AMANK: N-acetyl-D-mannosamine kinase | N-Acetyl-D-mannosamine + ATP -> N-Acetyl-D-mannosamine 6-phosphate + ADP + H+ | cytosol | 2.7.1.60 | - | -
MCITL2: Methylisocitrate lyase | Methylisocitrate <-> Pyruvate + Succinate | cytosol | 4.1.3.30 | WP_091211167.1 | -
ALCD1: Alcohol dehydrogenase (methanol) | Methanol + NAD+ <-> Formaldehyde + H+ + NADH | cytosol | 1.1.1.244 | WP_091211118.1 or WP_091214188.1 | -
ALCD19: Alcohol dehydrogenase (glycerol) | D-Glyceraldehyde + H+ + NADH <-> Glycerol + NAD+ | cytosol | 1.1.1.72 | WP_091207436.1 or WP_091210125.1 | -
GLYK: Glycerol kinase | ATP + Glycerol -> ADP + Glycerol 3-phosphate + H+ | cytosol | 2.7.1.30 | WP_091211509.1 | -
G3PD2: Glycerol-3-phosphate dehydrogenase (NADP) | Glycerol 3-phosphate + NADP+ <-> Dihydroxyacetone phosphate + H+ + NADPH | cytosol | 1.1.1.94 | WP_091215273.1 | -
ALKP: Alkaline phosphatase | Dihydroxyacetone phosphate + H2O -> Dihydroxyacetone + Phosphate | cytosol | 3.1.3.2 | WP_091211506.1 | -
RMPA: Rhamnulose-1-phosphate aldolase | L-Rhamnulose 1-phosphate <-> Dihydroxyacetone phosphate + L-Lactaldehyde | cytosol | 4.1.2.19 | WP_091222225.1 | -
TGBPA: Tagatose-bisphosphate aldolase | D-Tagatose 1,6-biphosphate <-> Dihydroxyacetone phosphate + Glyceraldehyde 3-phosphate | cytosol | 4.1.2.40 | - | -
LCADi: Lactaldehyde dehydrogenase | H2O + L-Lactaldehyde + NAD+ -> 2 H+ + L-Lactate + NADH | cytosol | 1.2.1.22 | WP_091211562.1 | -
LCARS: Lacaldehyde reductase (S-propane-1,2-diol forming) | H+ + L-Lactaldehyde + NADH <-> (S)-Propane-1,2-diol + NAD+ | cytosol | 1.1.1.77 | WP_091211118.1 | -
ALCD4: Alcohol dehydrogenase (butanol) | NAD+ + Butanol <-> Butanal + H+ + NADH | cytosol | 1.1.1, 1.1.1.- | WP_091211118.1 | -
ALDD2x: Aldehyde dehydrogenase (acetaldehyde, NAD) | Acetaldehyde + H2O + NAD+ -> Acetate + 2 H+ + NADH | cytosol | 1.2.1.5 | WP_091209757.1 or WP_091210981.1 or WP_091211562.1 or WP_091215001.1 | -
ALDD2y: Aldehyde dehydrogenase (acetaldehyde, NADP) | Acetaldehyde + H2O + NADP+ -> Acetate + 2 H+ + NADPH | cytosol | 1.2.1.5 | WP_091211562.1 | -
ALDD3y: Aldehyde dehydrogenase (propanal, NADP) | H2O + NADP+ + Propanal -> 2 H+ + NADPH + Propionate (n-C3:0) | cytosol | - | WP_091211562.1 | -
ACCOAL: Acetate-CoA ligase (ADP-forming) | ATP + CoA + Propionate (n-C3:0) -> ADP + Phosphate + Propanoyl-CoA | cytosol | 6.2.1.13 | WP_091208724.1 | -
MCITS: 2-methylcitrate synthase | H2O + Oxaloacetate + Propanoyl-CoA -> 2-Methylcitrate + CoA + H+ | cytosol | 2.3.3.5 | - | -
POR3b: Pyruvate synthase | 2-Oxobutanoate + CoA + Ferredoxin (oxidized form 4:2) <-> CO2 + H+ + Propanoyl-CoA + Ferredoxin (reduced form 4:2) | cytosol | - | - | -
VOR3b: 3-methyl-2-oxopentanoate dehydrogenase (ferredoxin) | (S)-3-Methyl-2-oxopentanoate + CoA + Ferredoxin (oxidized form 4:2) <-> CO2 + H+ + 2-Methylbutanoyl-CoA + Ferredoxin (reduced form 4:2) | cytosol | - | - | -
PTA2: Phosphate acetyltransferase | Phosphate + Propanoyl-CoA -> CoA + Propanoyl phosphate | cytosol | 2.3.1.8 | - | -
PPAKr: Propionate kinase | ADP + Propanoyl phosphate <-> ATP + Propionate (n-C3:0) | cytosol | 2.7.2.15 | WP_091207220.1 | -
ALTRH: Altronate hydrolase | D-Altronate -> 2-Dehydro-3-deoxy-D-gluconate + H2O | cytosol | 4.2.1.7 | WP_091211052.1 or WP_091222803.1 | -
DDGLK: 2-dehydro-3-deoxygluconokinase | 2-Dehydro-3-deoxy-D-gluconate + ATP -> 2-Dehydro-3-deoxy-D-gluconate 6-phosphate + ADP + H+ | cytosol | 2.7.1.45 | WP_091206586.1 | -
ARABDI: L-fucose isomerase | D Arabinose <-> D-Ribulose | cytosol | 5.3.1.3 | WP_091211350.1 | -
ARAI: L-arabinose isomerase | L-Arabinose <-> L-Ribulose | cytosol | 5.3.1.4 | WP_091218464.1 | -
RBK_L1: L-ribulokinase (L-ribulose) | ATP + L-Ribulose -> ADP + H+ + L-Ribulose 5-phosphate | cytosol | 2.7.1.16 | WP_091218477.1 | -
RBP4E: L-ribulose-phosphate 4-epimerase | L-Ribulose 5-phosphate <-> D-Xylulose 5-phosphate | cytosol | 5.1.3.4 | WP_091218472.1 | -
ARGDr: Arginine deiminase | L-Arginine + H2O -> L-Citrulline + Ammonium | cytosol | 3.5.3.6 | WP_091211615.1 | -
CDGUNPD: 3,5-cyclic-nucleotide phosphodiesterase | H2O + Cyclic diguanosine monophosphate -> H+ + 5-Phosphoguanylyl(3->5)guanosine | cytosol | - | WP_091210038.1 or WP_091213135.1 or WP_091213504.1 or WP_091213513.1 or WP_091218300.1 or WP_091221104.1 | -
CYTDH: Cytidine hydrolase | Cytidine + H2O -> Cytosine + D-Ribose | cytosol | 3.2.2.8 | - | -
RBK: Ribokinase | ATP + D-Ribose -> ADP + H+ + Alpha-D-Ribose 5-phosphate | cytosol | 2.7.1.15 | WP_091216564.1 | -
DC6PH: Diacetylchitobiose-6-phosphate hydrolase | Diacetylchitobiose-6-phosphate + H2O -> N-Acetyl-D-glucosamine + N-Acetyl-D-glucosamine 6-phosphate | cytosol | - | - | -
DTARTD: D(-)-tartrate dehydratase | D-tartrate -> H2O + Oxaloacetate | cytosol | 4.2.1.81 | WP_091208545.1 | -
GAL1PPpp: D-galactose 1-phosphatase | Alpha-D-Galactose 1-phosphate + H2O -> D-Galactose + Phosphate | periplasm | 3.1.3.94 | WP_091210052.1 | -
GALCTD: Galactarate dehydratase | D-Galactarate -> 5-Dehydro-4-deoxy-D-glucarate + H2O | cytosol | 4.2.1.42 | WP_091211052.1 or WP_091222803.1 | -
GLCRAL: 5-dehydro-4-deoxyglucarate aldolase | 5-Dehydro-4-deoxy-D-glucarate -> 2-Hydroxy-3-oxopropanoate + Pyruvate | cytosol | 4.1.2.20 | - | -
HPYRI: Hydroxypyruvate isomerase | Hydroxypyruvate <-> 2-Hydroxy-3-oxopropanoate | cytosol | 5.3.1.22 | WP_091210641.1 | -
GALCTLO: L-galactonate oxidoreductase | L-Galactonate + NAD+ -> H+ + NADH + D-Tagaturonate | cytosol | 1.1.1. | WP_091208176.1 | -
GUI2: Glucuronate isomerase (D-galacturonate) | D-Galacturonate <-> D-Tagaturonate | cytosol | 5.3.1.12 | WP_091206583.1 | -
TAGURr: Tagaturonate reductase | D-Altronate + NAD+ <-> H+ + NADH + D-Tagaturonate | cytosol | 1.1.1.58 | WP_091211053.1 | -
GALS3: A-galactosidase (melibiose) | H2O + Melibiose -> D-Galactose + D-Glucose | cytosol | 3.2.1.22 | WP_091217041.1 or WP_091217295.1 | -
GALKr: Galactokinase | ATP + D-Galactose <-> ADP + Alpha-D-Galactose 1-phosphate + H+ | cytosol | 2.7.1.6 | WP_091210635.1 | -
UGLT: UDPglucose--hexose-1-phosphate uridylyltransferase | Alpha-D-Galactose 1-phosphate + UDPglucose <-> D-Glucose 1-phosphate + UDPgalactose | cytosol | 2.7.7.12 | WP_091210750.1 | -
PGMT: Phosphoglucomutase | D-Glucose 1-phosphate <-> D-Glucose 6-phosphate | cytosol | 5.4.2.5 | WP_091206118.1 or WP_091212589.1 or WP_091222083.1 | -
UDPG4E: UDPglucose 4-epimerase | UDPglucose <-> UDPgalactose | cytosol | 5.1.3.2 | WP_091207321.1 or WP_091209946.1 or WP_091217698.1 | -
GUI1: Glucuronate isomerase (D-glucuronate) | D-Glucuronate <-> D-Fructuronate | cytosol | 5.3.1.12 | WP_091206583.1 | -
MANAO: Mannonate oxidoreductase | D-Mannonate + NAD+ <-> D-Fructuronate + H+ + NADH | cytosol | 1.1.1.57 | - | -
HPYRRx: Hydroxypyruvate reductase (NADH) | H+ + Hydroxypyruvate + NADH -> (R)-Glycerate + NAD+ | cytosol | 1.1.1.81 | WP_091206747.1 or WP_091209768.1 | -
INOSR: Ketoinositol reductase | Myo-Inositol + NADP+ <-> H+ + NADPH + 2-Inosose | cytosol | - | WP_091216449.1 or WP_091221933.1 | -
LACZ: B-galactosidase | H2O + Lactose -> D-Galactose + D-Glucose | cytosol | 3.2.1.23 | WP_091208102.1 or WP_091208140.1 or WP_091208143.1 or WP_091210997.1 or WP_091211022.1 or WP_091214811.1 or WP_091218276.1 or WP_091219370.1 or WP_091220570.1 | -
LACZpp: B-galactosidase | H2O + Lactose -> D-Galactose + D-Glucose | periplasm | 3.2.1.23 | WP_091216963.1 or WP_091218276.1 | -
LYXI: Lyxose isomerase | L-Lyxose -> L-Xylulose | cytosol | 5.3.1.- | - | -
XYLK2: L-xylulokinase | ATP + L-Xylulose -> ADP + H+ + L-Xylulose 5-phosphate | cytosol | 2.7.1.53 | WP_091218477.1 | -
X5PL3E: L-xylulose 5-phosphate 3-epimerase | L-Xylulose 5-phosphate -> L-Ribulose 5-phosphate | cytosol | 5.1.3.22 | WP_091218472.1 | -
MMM2: Methylmalonyl-CoA mutase | Succinyl-CoA -> (R)-Methylmalonyl-CoA | cytosol | 5.4.99.2 | WP_091207013.1 or (WP_091166978.1 and WP_091217666.1) | -
MME: Methylmalonyl-CoA epimerase | (R)-Methylmalonyl-CoA <-> (S)-Methylmalonyl-CoA | cytosol | 5.1.99.1 | WP_091210477.1 | -
MMCD: Methylmalonyl-CoA decarboxylase | H+ + (S)-Methylmalonyl-CoA -> CO2 + Propanoyl-CoA | cytosol | 4.1.1.9 | - | -
MNNH: D-mannonate hydrolyase | D-Mannonate -> 2-Dehydro-3-deoxy-D-gluconate + H2O | cytosol | 4.2.1.8 | WP_091211845.1 | -
PFK_2: Phosphofructokinase | ATP + D-Tagatose 6-phosphate -> ADP + H+ + D-Tagatose 1,6-biphosphate | cytosol | 2.7.1.56 | WP_091209987.1 | -
PGLYCP: Phosphoglycolate phosphatase | 2-Phosphoglycolate + H2O -> Glycolate + Phosphate | cytosol | 3.1.3.18 | WP_091210264.1 or WP_091214026.1 or WP_091216713.1 | -
PMANM: Phosphomannomutase | D-Mannose 1-phosphate <-> D-Mannose 6-phosphate | cytosol | 5.4.2.8 | WP_091206195.1 or WP_091206316.1 or WP_091211627.1 | -
MN6PP: Mannose 6-phosphate phosphatase | H2O + D-Mannose 6-phosphate -> D-Mannose + Phosphate | cytosol | - | WP_091210335.1 | -
HEX4: Hexokinase (D-mannose:ATP) | ATP + D-Mannose -> ADP + H+ + D-Mannose 6-phosphate | cytosol | 2.7.1.7 | WP_091212037.1 | -
RMI: L-rhamnose isomerase | L-Rhamnose <-> L-Rhamnulose | cytosol | 5.3.1.14 | WP_091222228.1 | -
RMK: Rhamnulokinase | ATP + L-Rhamnulose -> ADP + H+ + L-Rhamnulose 1-phosphate | cytosol | 2.7.1.5 | WP_091222225.1 | -
SUCR: Sucrose hydrolyzing enzyme | H2O + Sucrose -> D-Fructose + D-Glucose | cytosol | 3.2.1.48 | WP_091211872.1 or WP_091216986.1 | -
TRE6PH: Trehalose-6-phosphate hydrolase | H2O + Alpha,alpha'-Trehalose 6-phosphate -> D-Glucose 6-phosphate + D-Glucose | cytosol | 3.2.1.93 | WP_091214050.1 or WP_091216986.1 | -
TREHpp: Alpha,alpha-trehalase (periplasm) | H2O + Trehalose -> 2 D-Glucose | periplasm | 3.2.1.28 | WP_091206345.1 | -
XYLI1: Xylose isomerase | D-Xylose <-> D-Xylulose | cytosol | 5.3.1.5 | WP_091206576.1 | -
XYLK: Xylulokinase | ATP + D-Xylulose -> ADP + H+ + D-Xylulose 5-phosphate | cytosol | 2.7.1.17 | WP_091206573.1 or WP_091218477.1 | -